MapMan bin: Cell cycle organisation > mitosis and meiosis > meiotic recombination > meiotic double strand break processing > regulatory protein for RAD50 nuclear import (PHS1)
Species: Tarenaya hassleriana
Database: MapMan bin assignment (PLAZA 5.0)
Identifier: 13.3.5.3.2
Parent bin: Cell cycle organisation > mitosis and meiosis > meiotic recombination > meiotic double strand break processing

Genes assigned to this bin (1):
- THA.LOC104823651
